Organism: Vaccinium macrocarpon
Source: MapMan bin assignment (PLAZA 5.0)

Genes assigned to this bin (1):
- vmacro06541

MapMan bin: RNA processing > pre-mRNA splicing > U2-type-intron-specific major spliceosome > U2 small nuclear ribonucleoprotein particle (snRNP) > splicing factor 3A complex > component SF3A3
Identifier: 16.2.1.2.3.3
Parent bin: RNA processing > pre-mRNA splicing > U2-type-intron-specific major spliceosome > U2 small nuclear ribonucleoprotein particle (snRNP) > splicing factor 3A complex
